Methylglyoxal degradation in Calcarius ornatus

Class: Secondary metabolite metabolism. Proteins placed by automatic annotation (unreviewed entries).

Sub-pathway: (R)-lactate from methylglyoxal
Step 1 of 2: lactoylglutathione lyase (EC 4.4.1.5). Genes: Glo1 (CALORN_R13241, A0A851ZKL7)
  (R)-S-lactoylglutathione = methylglyoxal + glutathione [RHEA:19069]
